N(7)-methylguanine-tRNA biosynthesis in Massilia arenae

Class: tRNA modification. Proteins placed by automatic annotation (unreviewed entries).

Member: tRNA (guanine(46)-N(7))-methyltransferase (EC 2.1.1.33). Genes: trmB (FVD38_15565, A0A5C7FU14)
  guanosine(46) in tRNA + S-adenosyl-L-methionine = N(7)-methylguanosine(46) in tRNA + S-adenosyl-L-homocysteine [RHEA:42708]
